Nitrate reduction (assimilation) in Caulobacter vibrioides NA1000

Class: Nitrogen metabolism. Proteins placed by automatic annotation (unreviewed entries).

Other members. Genes: nirB (CCNA_00651, A0A0H3C6A5)
